# Pyrimidine metabolism - Halogeometricum borinquense
KEGG pathway hbo00240
Organism: Halogeometricum borinquense (Prokaryotes > Archaea > Methanobacteriota > Halogeometricum)
Genes are placed on KEGG's reference pathway by orthology. The organism may not use every step.
Class: Metabolism > Nucleotide metabolism

De novo pyrimidine biosynthesis, glutamine (+ PRPP) => UMP (module M00051, complete in this genome)
Step 1: L-Glutamine => Carbamoyl phosphate. 2 ATP + L-Glutamine + HCO3- + H2O <=> 2 ADP + Orthophosphate + L-Glutamate + Carbamoyl phosphate (R00575, EC 6.3.5.5). Catalysed by carbamoyl-phosphate synthase large subunit: Hbor_07880; carbamoyl-phosphate synthase small subunit: Hbor_09060.
Step 2: Carbamoyl phosphate => N-Carbamoyl-L-aspartate. Carbamoyl phosphate + L-Aspartate <=> Orthophosphate + N-Carbamoyl-L-aspartate (R01397, EC 2.1.3.2). Catalysed by aspartate carbamoyltransferase catalytic subunit: Hbor_17830; aspartate carbamoyltransferase regulatory subunit: Hbor_17820.
Step 3: N-Carbamoyl-L-aspartate <=> (S)-Dihydroorotate. (S)-Dihydroorotate + H2O <=> N-Carbamoyl-L-aspartate (R01993, EC 3.5.2.3). Catalysed by dihydroorotase: Hbor_03960.
Step 4: (S)-Dihydroorotate <=> Orotate. (S)-Dihydroorotate + Quinone <=> Orotate + Hydroquinone (R01868, EC 1.3.5.2). Catalysed by dihydroorotate dehydrogenase: dihydroorotate oxidase A (Hbor_03140).
Step 5: Orotate + 5-Phospho-alpha-D-ribose 1-diphosphate <=> Orotidine 5'-phosphate. Orotidine 5'-phosphate + Diphosphate <=> Orotate + 5-Phospho-alpha-D-ribose 1-diphosphate (R01870, EC 2.4.2.10). Catalysed by orotate phosphoribosyltransferase: Hbor_28380.
Step 6: Orotidine 5'-phosphate => UMP. Orotidine 5'-phosphate <=> UMP + CO2 (R00965, EC 4.1.1.23). Catalysed by orotidine-5'-phosphate decarboxylase: Hbor_10060.

Pyrimidine deoxyribonucleotide biosynthesis, UDP => dTTP (module M00938, complete in this genome)
Step 1: UDP => dUDP. dUDP + Thioredoxin disulfide + H2O <=> Thioredoxin + UDP (R02018, EC 1.17.4.1). Catalysed by ribonucleoside-diphosphate reductase alpha chain: Hbor_10740, Hbor_34740; ribonucleoside-diphosphate reductase beta chain: Hbor_10540, Hbor_33300, Hbor_34730.
Step 2: dUDP <=> dUTP. ATP + dUDP <=> ADP + dUTP (R02331, EC 2.7.4.6). Catalysed by nucleoside-diphosphate kinase: Hbor_12090.
Step 3: dUTP => dUMP. dUTP + H2O <=> dUMP + Diphosphate (R02100, EC 3.6.1.23). Catalysed by dUTP diphosphatase: Hbor_05510.
Step 4: dUMP => dTMP. dUMP + 5,10-Methylenetetrahydrofolate <=> Dihydrofolate + dTMP (R02101, EC 2.1.1.45). Catalysed by thymidylate synthase: Hbor_14460.
Step 5: dTMP => dTDP. ATP + dTMP <=> ADP + dTDP (R02094, EC 2.7.4.9). Catalysed by dTMP kinase: Hbor_06440.
Step 6: dTDP <=> dTTP. ATP + dTDP <=> ADP + dTTP (R02093, EC 2.7.4.6). Catalysed by nucleoside-diphosphate kinase: Hbor_12090.

Pyrimidine ribonucleotide biosynthesis, UMP => UDP/UTP,CDP/CTP (module M00052, complete in this genome)
Step 1: UMP <=> UDP. ATP + UMP <=> ADP + UDP (R00158, EC 2.7.4.22). Catalysed by uridylate kinase: Hbor_04660.
Step 2: UDP <=> UTP. ATP + UDP <=> ADP + UTP (R00156, EC 2.7.4.6). Catalysed by nucleoside-diphosphate kinase: Hbor_12090.
Step 3: UTP => CTP. ATP + UTP + Ammonia <=> ADP + Orthophosphate + CTP (R00571, EC 6.3.4.2). Catalysed by CTP synthase: Hbor_09500. Alternatively: ATP + UTP + L-Glutamine + H2O <=> ADP + Orthophosphate + CTP + L-Glutamate (R00573, EC 6.3.4.2). Catalysed by CTP synthase: Hbor_09500.
Step 4: CTP <=> CDP. ATP + CDP <=> ADP + CTP (R00570, EC 2.7.4.6). Catalysed by nucleoside-diphosphate kinase: Hbor_12090.

Deoxyribonucleotide biosynthesis, ADP/GDP/CDP/UDP => dATP/dGTP/dCTP/dUTP (module M00053, complete in this genome)
Step 1: ADP => dADP. dADP + Thioredoxin disulfide + H2O <=> Thioredoxin + ADP (R02017, EC 1.17.4.1). Catalysed by ribonucleoside-diphosphate reductase alpha chain: Hbor_10740, Hbor_34740; ribonucleoside-diphosphate reductase beta chain: Hbor_10540, Hbor_33300, Hbor_34730.
Step 2: dADP => dATP. ATP + dADP <=> ADP + dATP (R01137, EC 2.7.4.6). Catalysed by nucleoside-diphosphate kinase: Hbor_12090.
Step 3: New starting compound: GDP => dGDP. dGDP + Thioredoxin disulfide + H2O <=> GDP + Thioredoxin (R02019, EC 1.17.4.1). Catalysed by ribonucleoside-diphosphate reductase alpha chain: Hbor_10740, Hbor_34740; ribonucleoside-diphosphate reductase beta chain: Hbor_10540, Hbor_33300, Hbor_34730.
Step 4: dGDP => dGTP. ATP + dGDP <=> ADP + dGTP (R01857, EC 2.7.4.6). Catalysed by nucleoside-diphosphate kinase: Hbor_12090.
Step 5: New starting compound: CDP => dCDP. dCDP + Thioredoxin disulfide + H2O <=> Thioredoxin + CDP (R02024, EC 1.17.4.1). Catalysed by ribonucleoside-diphosphate reductase alpha chain: Hbor_10740, Hbor_34740; ribonucleoside-diphosphate reductase beta chain: Hbor_10540, Hbor_33300, Hbor_34730.
Step 6: dCDP <=> dCTP. ATP + dCDP <=> ADP + dCTP (R02326, EC 2.7.4.6). Catalysed by nucleoside-diphosphate kinase: Hbor_12090.
Step 7: New starting compound: UDP => dUDP. Reaction R02018 (Hbor_10740, Hbor_34740, Hbor_10540, Hbor_33300, Hbor_34730), as in step 1 of module M00938.
Step 8: dUDP <=> dUTP. Reaction R02331 (Hbor_12090), as in step 2 of module M00938.

Further reactions
- Uracil => UMP. UMP + Diphosphate <=> Uracil + 5-Phospho-alpha-D-ribose 1-diphosphate (R00966, EC 2.4.2.9). Catalysed by uracil phosphoribosyltransferase: Hbor_02710.
- UMP => Uridine. UMP + H2O <=> Uridine + Orthophosphate (R00963, EC 3.1.3.5). Catalysed by 5'-nucleotidase: Hbor_11400; 5'/3'-nucleotidase: Hbor_00500, 5'-nucleotidase (Hbor_19110).
- Uridine => UMP. ATP + Uridine <=> ADP + UMP (R00964, EC 2.7.1.48). Catalysed by uridine kinase: Hbor_12680.
- UMP => Uracil. UMP + Orthophosphate <=> Uracil + D-Ribose 1,5-bisphosphate (R10838, EC 2.4.2.57). Catalysed by AMP phosphorylase: Hbor_21600.
- Uridine => UMP. UTP + Uridine <=> UDP + UMP (R00967). Catalysed by uridine kinase: Hbor_12680.
- Uridine => UMP. GTP + Uridine <=> GDP + UMP (R00968, EC 2.7.1.48). Catalysed by uridine kinase: Hbor_12680.
- Uridine => UMP. ITP + Uridine <=> IDP + UMP (R00970). Catalysed by uridine kinase: Hbor_12680.
- Uridine <=> Uracil. Uridine + Orthophosphate <=> Uracil + alpha-D-Ribose 1-phosphate (R01876, EC 2.4.2.3). Catalysed by uridine phosphorylase: Hbor_16440.
- Uridine => UMP. dGTP + Uridine <=> dGDP + UMP (R01880). Catalysed by uridine kinase: Hbor_12680.
- Uridine => UMP. dTTP + Uridine <=> dTDP + UMP (R02097). Catalysed by uridine kinase: Hbor_12680.
- Uridine => UMP. dCTP + Uridine <=> dCDP + UMP (R02327). Catalysed by uridine kinase: Hbor_12680.
- Uridine => UMP. dUTP + Uridine <=> dUDP + UMP (R02332). Catalysed by uridine kinase: Hbor_12680.
- dUMP => dUDP. ATP + dUMP <=> ADP + dUDP (R02098, EC 2.7.4.9). Catalysed by dTMP kinase: Hbor_06440.
- dUMP => Deoxyuridine. dUMP + H2O <=> Deoxyuridine + Orthophosphate (R02102, EC 3.1.3.5). Catalysed by 5'-nucleotidase: Hbor_11400; 5'/3'-nucleotidase: Hbor_00500, 5'-nucleotidase.
- Deoxyuridine => dUMP. ATP + Deoxyuridine <=> ADP + dUMP (R02099, EC 2.7.1.21). Catalysed by thymidine kinase: Hbor_14050.
- Deoxyuridine <=> Uracil. Deoxyuridine + Orthophosphate <=> Uracil + 2-Deoxy-D-ribose 1-phosphate (R02484, EC 2.4.2.3). Catalysed by uridine phosphorylase: Hbor_16440.
- dTMP => Thymidine. dTMP + H2O <=> Thymidine + Orthophosphate (R01569, EC 3.1.3.5). Catalysed by 5'-nucleotidase: Hbor_11400; 5'/3'-nucleotidase: Hbor_00500, 5'-nucleotidase.
- Thymidine => dTMP. ATP + Thymidine <=> ADP + dTMP (R01567, EC 2.7.1.21). Catalysed by thymidine kinase: Hbor_14050.
- Cytidine => CMP. ATP + Cytidine <=> ADP + CMP (R00513, EC 2.7.1.48). Catalysed by uridine kinase: Hbor_12680.
- CMP => Cytidine. CMP + H2O <=> Cytidine + Orthophosphate (R00511, EC 3.1.3.5). Catalysed by 5'-nucleotidase: Hbor_11400; 5'/3'-nucleotidase: Hbor_00500, 5'-nucleotidase.
- Cytidine => CMP. UTP + Cytidine <=> UDP + CMP (R00516). Catalysed by uridine kinase: Hbor_12680.
- CMP <=> CDP. ATP + CMP <=> ADP + CDP (R00512, EC 2.7.4.25). Catalysed by CMP/dCMP kinase: Hbor_08820, Hbor_09220.
- CMP => Cytosine. CMP + Orthophosphate <=> Cytosine + D-Ribose 1,5-bisphosphate (R10837, EC 2.4.2.57). Catalysed by AMP phosphorylase: Hbor_21600.
- dCMP => Deoxycytidine. dCMP + H2O <=> Deoxycytidine + Orthophosphate (R01664, EC 3.1.3.5). Catalysed by 5'-nucleotidase: Hbor_11400; 5'/3'-nucleotidase: Hbor_00500, 5'-nucleotidase.
- dCMP <=> dCDP. ATP + dCMP <=> ADP + dCDP (R01665, EC 2.7.4.25). Catalysed by CMP/dCMP kinase: Hbor_08820, Hbor_09220.
- 2'-Deoxy-5-hydroxymethylcytidine-5'-diphosphate => 2'-Deoxy-5-hydroxymethylcytidine-5'-triphosphate. 2'-Deoxy-5-hydroxymethylcytidine-5'-diphosphate + ATP <=> 2'-Deoxy-5-hydroxymethylcytidine-5'-triphosphate + ADP (R00139, EC 2.7.4.6). Catalysed by nucleoside-diphosphate kinase: Hbor_12090.
- Deoxycytidine => Deoxyuridine. Deoxycytidine + H2O <=> Deoxyuridine + Ammonia (R02485, EC 3.5.4.5). Catalysed by cytidine deaminase: Hbor_16430.
- dCTP => dUTP. dCTP + H2O <=> dUTP + Ammonia (R02325, EC 3.5.4.13). Catalysed by dCTP deaminase: Hbor_25490.
- Cytidine => CMP. GTP + Cytidine <=> GDP + CMP (R00517, EC 2.7.1.48). Catalysed by uridine kinase: Hbor_12680.
- Cytidine => CMP. dATP + Cytidine <=> dADP + CMP (R01548). Catalysed by uridine kinase: Hbor_12680.
- Cytidine => Uridine. Cytidine + H2O <=> Uridine + Ammonia (R01878, EC 3.5.4.5). Catalysed by cytidine deaminase: Hbor_16430.
- Cytidine => CMP. dGTP + Cytidine <=> dGDP + CMP (R02091). Catalysed by uridine kinase: Hbor_12680.
- Cytidine => CMP. dCTP + Cytidine <=> dCDP + CMP (R02371). Catalysed by uridine kinase: Hbor_12680.
- Cytidine => CMP. dUTP + Cytidine <=> dUDP + CMP (R02372). Catalysed by uridine kinase: Hbor_12680.
- 3'-UMP => Uridine. 3'-UMP + H2O <=> Uridine + Orthophosphate (R01877, EC 3.1.3.6). Catalysed by 5'/3'-nucleotidase: Hbor_00500, 5'-nucleotidase.
- 3'-CMP => Cytidine. 3'-CMP + H2O <=> Cytidine + Orthophosphate (R02370, EC 3.1.3.6). Catalysed by 5'/3'-nucleotidase: Hbor_00500, 5'-nucleotidase.

Modules complete in this genome
- De novo pyrimidine biosynthesis, glutamine (+ PRPP) => UMP (M00051)
- Pyrimidine ribonucleotide biosynthesis, UMP => UDP/UTP,CDP/CTP (M00052)
- Deoxyribonucleotide biosynthesis, ADP/GDP/CDP/UDP => dATP/dGTP/dCTP/dUTP (M00053)
- Pyrimidine deoxyribonucleotide biosynthesis, UDP => dTTP (M00938)
- Pentose bisphosphate pathway (nucleoside degradation), archaea, nucleoside/NMP => 3-PGA/glycerone phosphate (M00968)
